Regulon: Peaxi162Scf00317g00020 targets
Species: Petunia axillaris
Database: PlantRegMap
Method: promoter scan with the factor's binding motif, no further support

Genes with the motif in their promoter (792):
Peaxi162Scf00000g00504, Peaxi162Scf00000g00584, Peaxi162Scf00000g01612, Peaxi162Scf00001g00056, Peaxi162Scf00001g00412, Peaxi162Scf00001g06113, Peaxi162Scf00002g00019, Peaxi162Scf00002g00093, Peaxi162Scf00002g00108, Peaxi162Scf00002g00261, Peaxi162Scf00002g01213, Peaxi162Scf00002g01221, Peaxi162Scf00002g02318, Peaxi162Scf00002g02827, Peaxi162Scf00002g04712, Peaxi162Scf00003g02633, Peaxi162Scf00003g04619, Peaxi162Scf00003g05316, Peaxi162Scf00003t00276, Peaxi162Scf00003t00283, Peaxi162Scf00003t00391, Peaxi162Scf00003t00471, Peaxi162Scf00004g00072, Peaxi162Scf00004g03312, Peaxi162Scf00004g04011,
Peaxi162Scf00004g04217, Peaxi162Scf00005g00403, Peaxi162Scf00006g00149, Peaxi162Scf00007g00015, Peaxi162Scf00007g00424, Peaxi162Scf00007g01418, Peaxi162Scf00007g01628, Peaxi162Scf00008g00001, Peaxi162Scf00008g00112, Peaxi162Scf00008g00141, Peaxi162Scf00008g00465, Peaxi162Scf00008g03414, Peaxi162Scf00009g00023, Peaxi162Scf00009g00047, Peaxi162Scf00009g00111, Peaxi162Scf00009g00529, Peaxi162Scf00009g01927, Peaxi162Scf00009g02215, Peaxi162Scf00009g02317, Peaxi162Scf00009g02526, Peaxi162Scf00009g02532, Peaxi162Scf00011g00359, Peaxi162Scf00011g00738, Peaxi162Scf00011g00747, Peaxi162Scf00011g01920,
Peaxi162Scf00012g00161, Peaxi162Scf00012g00353, Peaxi162Scf00013g00075, Peaxi162Scf00013g00132, Peaxi162Scf00013g00155, Peaxi162Scf00013g00314, Peaxi162Scf00013g00339, Peaxi162Scf00013g00938, Peaxi162Scf00013g03324, Peaxi162Scf00014g00092, Peaxi162Scf00014g00121, Peaxi162Scf00014g00294, Peaxi162Scf00014g10124, Peaxi162Scf00015g00005, Peaxi162Scf00015g00032, Peaxi162Scf00015g00178, Peaxi162Scf00015g00191, Peaxi162Scf00015g00449, Peaxi162Scf00015g00453, Peaxi162Scf00015g00843, Peaxi162Scf00015g10032, Peaxi162Scf00015t00161, Peaxi162Scf00016g00149, Peaxi162Scf00016g00166, Peaxi162Scf00016g01215,
Peaxi162Scf00016g02023, Peaxi162Scf00016g02523, Peaxi162Scf00016t00241, Peaxi162Scf00017g00244, Peaxi162Scf00017g02211, Peaxi162Scf00017g02214, Peaxi162Scf00017g02835, Peaxi162Scf00017g03139, Peaxi162Scf00018g00154, Peaxi162Scf00018g00181, Peaxi162Scf00019g03125, Peaxi162Scf00020t00171, Peaxi162Scf00021g00116, Peaxi162Scf00021g00213, Peaxi162Scf00021g00626, Peaxi162Scf00021g02316, Peaxi162Scf00022g00175, Peaxi162Scf00022g01210, Peaxi162Scf00023g00113, Peaxi162Scf00025g02218, Peaxi162Scf00025g02433, Peaxi162Scf00027t00111, Peaxi162Scf00030g00252, Peaxi162Scf00030g00817, Peaxi162Scf00030g01515,
Peaxi162Scf00030g02111, Peaxi162Scf00032g02220, Peaxi162Scf00032g02518, Peaxi162Scf00033g00251, Peaxi162Scf00033g00303, Peaxi162Scf00033g01513, Peaxi162Scf00033g02825, Peaxi162Scf00034g00513, Peaxi162Scf00034g02717, Peaxi162Scf00035g00092, Peaxi162Scf00036g00221, Peaxi162Scf00036g00318, Peaxi162Scf00036g02124, Peaxi162Scf00037g00632, Peaxi162Scf00037g00925, Peaxi162Scf00038g00126, Peaxi162Scf00038g00844, Peaxi162Scf00038g00920, Peaxi162Scf00038g02237, Peaxi162Scf00038g02434, Peaxi162Scf00038g02640, Peaxi162Scf00040g00031, Peaxi162Scf00042g00265, Peaxi162Scf00043g00181, Peaxi162Scf00043g00296,
Peaxi162Scf00044g00113, Peaxi162Scf00044g01116, Peaxi162Scf00045g02127, Peaxi162Scf00046g00719, Peaxi162Scf00046g00819, Peaxi162Scf00047g00641, Peaxi162Scf00047g01030, Peaxi162Scf00047g02028, Peaxi162Scf00048g00042, Peaxi162Scf00049g00149, Peaxi162Scf00050g00068, Peaxi162Scf00050g00158, Peaxi162Scf00050g00625, Peaxi162Scf00050g00628, Peaxi162Scf00050g02227, Peaxi162Scf00052g00063, Peaxi162Scf00052g00098, Peaxi162Scf00053g00053, Peaxi162Scf00057g00036, Peaxi162Scf00057g02218, Peaxi162Scf00058g00219, Peaxi162Scf00058g00281, Peaxi162Scf00058g01718, Peaxi162Scf00059g01812, Peaxi162Scf00060g00438,
Peaxi162Scf00062g00106, Peaxi162Scf00062g00420, Peaxi162Scf00063g02323, Peaxi162Scf00064g00199, Peaxi162Scf00064g00423, Peaxi162Scf00064g00827, Peaxi162Scf00064g01426, Peaxi162Scf00064g01633, Peaxi162Scf00065g00117, Peaxi162Scf00065g10118, Peaxi162Scf00066g01812, Peaxi162Scf00067g00621, Peaxi162Scf00069g00202, Peaxi162Scf00069t00191, Peaxi162Scf00071g00022, Peaxi162Scf00071g00616, Peaxi162Scf00071g00635, Peaxi162Scf00073g00057, Peaxi162Scf00073g01119, Peaxi162Scf00073g01324, Peaxi162Scf00073g01421, Peaxi162Scf00073g01611, Peaxi162Scf00073t00221, Peaxi162Scf00074g01731, Peaxi162Scf00074g02028,
Peaxi162Scf00074t00131, Peaxi162Scf00075g00209, Peaxi162Scf00075g00211, Peaxi162Scf00075g01540, Peaxi162Scf00075g01545, Peaxi162Scf00077g00034, Peaxi162Scf00079g00226, Peaxi162Scf00080g00036, Peaxi162Scf00080g00519, Peaxi162Scf00080t00052, Peaxi162Scf00081g00620, Peaxi162Scf00081g01616, Peaxi162Scf00082g00164, Peaxi162Scf00084g00818, Peaxi162Scf00085g00171, Peaxi162Scf00086g00125, Peaxi162Scf00088g00016, Peaxi162Scf00088g00152, Peaxi162Scf00089g00243, Peaxi162Scf00089g00319, Peaxi162Scf00089g00625, Peaxi162Scf00089g01636, Peaxi162Scf00090g00083, Peaxi162Scf00092g00114, Peaxi162Scf00092g00123,
Peaxi162Scf00092g00222, Peaxi162Scf00092g00336, Peaxi162Scf00099g00175, Peaxi162Scf00100g00410, Peaxi162Scf00102g00627, Peaxi162Scf00102g00641, Peaxi162Scf00102g01140, Peaxi162Scf00102g01733, Peaxi162Scf00102g01738, Peaxi162Scf00102t00071, Peaxi162Scf00102t00151, Peaxi162Scf00102t00171, Peaxi162Scf00103g01410, Peaxi162Scf00104g00074, Peaxi162Scf00105g00313, Peaxi162Scf00105t00061, Peaxi162Scf00106g02219, Peaxi162Scf00107g00104, Peaxi162Scf00108g00117, Peaxi162Scf00111g00320, Peaxi162Scf00116g00082, Peaxi162Scf00118g01611, Peaxi162Scf00119g01221, Peaxi162Scf00120g00018, Peaxi162Scf00122g00051,
Peaxi162Scf00122g01723, Peaxi162Scf00122g02121, Peaxi162Scf00123g01721, Peaxi162Scf00124g00812, Peaxi162Scf00126g00321, Peaxi162Scf00126g00421, Peaxi162Scf00127g00206, Peaxi162Scf00128g00020, Peaxi162Scf00128g00925, Peaxi162Scf00128g01745, Peaxi162Scf00129g00737, Peaxi162Scf00129g00742, Peaxi162Scf00129g00836, Peaxi162Scf00130g01320, Peaxi162Scf00132g00014, Peaxi162Scf00132g01011, Peaxi162Scf00135g00313, Peaxi162Scf00135g00914, Peaxi162Scf00136g00062, Peaxi162Scf00137g00149, Peaxi162Scf00137g00153, Peaxi162Scf00139g00712, Peaxi162Scf00140g01133, Peaxi162Scf00141g00009, Peaxi162Scf00141g00025,
Peaxi162Scf00141g00216, Peaxi162Scf00145g00078, Peaxi162Scf00149g01015, Peaxi162Scf00152g00028, Peaxi162Scf00152g00329, Peaxi162Scf00152g01341, Peaxi162Scf00153g00101, Peaxi162Scf00154g00116, Peaxi162Scf00154g00123, Peaxi162Scf00155g00315, Peaxi162Scf00156g00065, Peaxi162Scf00157g00066, Peaxi162Scf00158g00071, Peaxi162Scf00158g00224, Peaxi162Scf00159g00032, Peaxi162Scf00160g00127, Peaxi162Scf00160g00211, Peaxi162Scf00160g00316, Peaxi162Scf00162g00155, Peaxi162Scf00163g00154, Peaxi162Scf00164g00075, Peaxi162Scf00164g00518, Peaxi162Scf00164g01133, Peaxi162Scf00165g00133, Peaxi162Scf00166g00212,
Peaxi162Scf00166g00328, Peaxi162Scf00166g00342, Peaxi162Scf00166g00640, Peaxi162Scf00166g00647, Peaxi162Scf00168g00072, Peaxi162Scf00168g00310, Peaxi162Scf00169g00079, Peaxi162Scf00170g00717, Peaxi162Scf00170g00925, Peaxi162Scf00173g00511, Peaxi162Scf00174g00028, Peaxi162Scf00175g00109, Peaxi162Scf00175g00421, Peaxi162Scf00177g01228, Peaxi162Scf00178g00132, Peaxi162Scf00178t00001, Peaxi162Scf00179g00011, Peaxi162Scf00179g00536, Peaxi162Scf00181g00124, Peaxi162Scf00184g00126, Peaxi162Scf00185g00127, Peaxi162Scf00186g00024, Peaxi162Scf00188g00428, Peaxi162Scf00189g00061, Peaxi162Scf00189g00812,
Peaxi162Scf00192g00719, Peaxi162Scf00193g00511, Peaxi162Scf00194g00012, Peaxi162Scf00194g00014, Peaxi162Scf00194g00022, Peaxi162Scf00194g00103, Peaxi162Scf00194g00418, Peaxi162Scf00194g01010, Peaxi162Scf00198g00137, Peaxi162Scf00198g00412, Peaxi162Scf00198g01029, Peaxi162Scf00199g00091, Peaxi162Scf00199t00021, Peaxi162Scf00200g01315, Peaxi162Scf00201g00346, Peaxi162Scf00203g01425, Peaxi162Scf00205g00818, Peaxi162Scf00206g00311, Peaxi162Scf00211g01734, Peaxi162Scf00212g00715, Peaxi162Scf00216g00027, Peaxi162Scf00217g01214, Peaxi162Scf00221g00029, Peaxi162Scf00222g00063, Peaxi162Scf00226g00059,
Peaxi162Scf00226g00411, Peaxi162Scf00228g00515, Peaxi162Scf00231g00029, Peaxi162Scf00231g00728, Peaxi162Scf00231g00813, Peaxi162Scf00231g01223, Peaxi162Scf00232g00418, Peaxi162Scf00234g00218, Peaxi162Scf00234g00413, Peaxi162Scf00235g00425, Peaxi162Scf00235g00727, Peaxi162Scf00240g00144, Peaxi162Scf00241g00136, Peaxi162Scf00246g01122, Peaxi162Scf00247g00063, Peaxi162Scf00249t00071, Peaxi162Scf00250g00016, Peaxi162Scf00251g00108, Peaxi162Scf00251g01219, Peaxi162Scf00253g00138, Peaxi162Scf00254g00038, Peaxi162Scf00254t00021, Peaxi162Scf00255g00320, Peaxi162Scf00255g00322, Peaxi162Scf00258g00211,
Peaxi162Scf00263g00613, Peaxi162Scf00263g00922, Peaxi162Scf00264g00510, Peaxi162Scf00265g00035, Peaxi162Scf00268g00069, Peaxi162Scf00268g00148, Peaxi162Scf00268g01130, Peaxi162Scf00270g00074, Peaxi162Scf00270g00423, Peaxi162Scf00271g00220, Peaxi162Scf00273g00094, Peaxi162Scf00273g00320, Peaxi162Scf00274g00071, Peaxi162Scf00274g00855, Peaxi162Scf00280g00014, Peaxi162Scf00281g00317, Peaxi162Scf00282g00014, Peaxi162Scf00282g00516, Peaxi162Scf00285g00422, Peaxi162Scf00286g00444, Peaxi162Scf00286g00643, Peaxi162Scf00286g00719, Peaxi162Scf00286g00929, Peaxi162Scf00288g00006, Peaxi162Scf00289g00310,
Peaxi162Scf00290g00102, Peaxi162Scf00293g00041, Peaxi162Scf00293g00116, Peaxi162Scf00294g00211, Peaxi162Scf00296g00910, Peaxi162Scf00297g00213, Peaxi162Scf00297g00815, Peaxi162Scf00297g00816, Peaxi162Scf00299g00025, Peaxi162Scf00299g00113, Peaxi162Scf00299g00223, Peaxi162Scf00299g00844, Peaxi162Scf00303g00092, Peaxi162Scf00303g01114, Peaxi162Scf00304g00128, Peaxi162Scf00304g10137, Peaxi162Scf00305g00045, Peaxi162Scf00306g00087, Peaxi162Scf00310g00082, Peaxi162Scf00311g01423, Peaxi162Scf00313g00073, Peaxi162Scf00314g00633, Peaxi162Scf00314g00634, Peaxi162Scf00314g01040, Peaxi162Scf00315g01119,
Peaxi162Scf00321g00008, Peaxi162Scf00321g00092, Peaxi162Scf00327g00138, Peaxi162Scf00327g00413, Peaxi162Scf00327g00612, Peaxi162Scf00327g00911, Peaxi162Scf00329g00939, Peaxi162Scf00330g00031, Peaxi162Scf00330g00210, Peaxi162Scf00332g00016, Peaxi162Scf00332g00029, Peaxi162Scf00332g00225, Peaxi162Scf00332g00632, Peaxi162Scf00332g00731, Peaxi162Scf00333g00004, Peaxi162Scf00334g00009, Peaxi162Scf00335g00009, Peaxi162Scf00336g01716, Peaxi162Scf00337g00817, Peaxi162Scf00341g00714, Peaxi162Scf00344g00107, Peaxi162Scf00346g00043, Peaxi162Scf00346g00111, Peaxi162Scf00347g10011, Peaxi162Scf00349g00071,
Peaxi162Scf00349g00216, Peaxi162Scf00353g00743, Peaxi162Scf00357g00054, Peaxi162Scf00357g00066, Peaxi162Scf00357g00317, Peaxi162Scf00359g00621, Peaxi162Scf00360g00003, Peaxi162Scf00360g00032, Peaxi162Scf00360g00097, Peaxi162Scf00362g00091, Peaxi162Scf00362g00141, Peaxi162Scf00362g00143, Peaxi162Scf00362g00439, Peaxi162Scf00362g00511, Peaxi162Scf00362g01059, Peaxi162Scf00363g00317, Peaxi162Scf00363t00031, Peaxi162Scf00366g00712, Peaxi162Scf00367g00736, Peaxi162Scf00371g00057, Peaxi162Scf00372g00055, Peaxi162Scf00373g00410, Peaxi162Scf00375g00049, Peaxi162Scf00375g01018, Peaxi162Scf00376g00314,
Peaxi162Scf00377g00719, Peaxi162Scf00380t00021, Peaxi162Scf00382g00023, Peaxi162Scf00384g10127, Peaxi162Scf00385g00010, Peaxi162Scf00386g00922, Peaxi162Scf00387g00046, Peaxi162Scf00387t00042, Peaxi162Scf00389g00919, Peaxi162Scf00390g00033, Peaxi162Scf00392g00416, Peaxi162Scf00395g00007, Peaxi162Scf00395t00071, Peaxi162Scf00398g00018, Peaxi162Scf00401g00118, Peaxi162Scf00402g00071, Peaxi162Scf00405g01512, Peaxi162Scf00406g00034, Peaxi162Scf00407g00312, Peaxi162Scf00407g00416, Peaxi162Scf00408g00510, Peaxi162Scf00412t00021, Peaxi162Scf00413g00053, Peaxi162Scf00413g00515, Peaxi162Scf00413g00612,
Peaxi162Scf00413g00827, Peaxi162Scf00413t00082, Peaxi162Scf00416g00117, Peaxi162Scf00417g00001, Peaxi162Scf00420g00042, Peaxi162Scf00420g00234, Peaxi162Scf00420g00745, Peaxi162Scf00420g00852, Peaxi162Scf00421g00027, Peaxi162Scf00422g00049, Peaxi162Scf00425g00089, Peaxi162Scf00426g00031, Peaxi162Scf00427g00719, Peaxi162Scf00428g00615, Peaxi162Scf00430g00054, Peaxi162Scf00434g00022, Peaxi162Scf00436g00515, Peaxi162Scf00438g00011, Peaxi162Scf00438g00619, Peaxi162Scf00440g00026, Peaxi162Scf00444g00236, Peaxi162Scf00445g00412, Peaxi162Scf00447g00114, Peaxi162Scf00450g00033, Peaxi162Scf00450g00417,
Peaxi162Scf00450g00859, Peaxi162Scf00450t00071, Peaxi162Scf00450t00081, Peaxi162Scf00451g00035, Peaxi162Scf00451g00621, Peaxi162Scf00451g00935, Peaxi162Scf00452g00721, Peaxi162Scf00454g00001, Peaxi162Scf00461g00114, Peaxi162Scf00463t00011, Peaxi162Scf00464g00015, Peaxi162Scf00464g00024, Peaxi162Scf00468g00023, Peaxi162Scf00468g00052, Peaxi162Scf00468g00724, Peaxi162Scf00469g00315, Peaxi162Scf00469g00623, Peaxi162Scf00471g00071, Peaxi162Scf00474g00313, Peaxi162Scf00474t00041, Peaxi162Scf00480g00002, Peaxi162Scf00481g00327, Peaxi162Scf00484t00011, Peaxi162Scf00486g00082, Peaxi162Scf00488g00026,
Peaxi162Scf00491g00051, Peaxi162Scf00498g00218, Peaxi162Scf00498g00723, Peaxi162Scf00498g00731, Peaxi162Scf00505g00084, Peaxi162Scf00516g00432, Peaxi162Scf00518g00511, Peaxi162Scf00520g00042, Peaxi162Scf00521g00512, Peaxi162Scf00523g00026, Peaxi162Scf00525g00021, Peaxi162Scf00525g00049, Peaxi162Scf00527g00516, Peaxi162Scf00527g00616, Peaxi162Scf00527g00617, Peaxi162Scf00529g00096, Peaxi162Scf00533g00022, Peaxi162Scf00535g00056, Peaxi162Scf00535g00733, Peaxi162Scf00535g00738, Peaxi162Scf00536g00003, Peaxi162Scf00538g00231, Peaxi162Scf00539g00006, Peaxi162Scf00539g00041, Peaxi162Scf00539g00612,
Peaxi162Scf00540g00128, Peaxi162Scf00540g00520, Peaxi162Scf00541t00051, Peaxi162Scf00541t00052, Peaxi162Scf00543g00048, Peaxi162Scf00544g00917, Peaxi162Scf00546g00118, Peaxi162Scf00546g00324, Peaxi162Scf00548g00510, Peaxi162Scf00550g00410, Peaxi162Scf00550g00443, Peaxi162Scf00551g00057, Peaxi162Scf00553g00052, Peaxi162Scf00553g00101, Peaxi162Scf00556g00017, Peaxi162Scf00556g00018, Peaxi162Scf00559g00009, Peaxi162Scf00560g00011, Peaxi162Scf00560g00735, Peaxi162Scf00562g00024, Peaxi162Scf00562g00051, Peaxi162Scf00564g00614, Peaxi162Scf00569g00525, Peaxi162Scf00569g00536, Peaxi162Scf00569g10016,
Peaxi162Scf00571g00025, Peaxi162Scf00579g00318, Peaxi162Scf00580g00419, Peaxi162Scf00581g00012, Peaxi162Scf00584g00112, Peaxi162Scf00587g00410, Peaxi162Scf00589g00321, Peaxi162Scf00589g00517, Peaxi162Scf00592g00111, Peaxi162Scf00592g00445, Peaxi162Scf00592g00446, Peaxi162Scf00596g00210, Peaxi162Scf00597t00051, Peaxi162Scf00599g00610, Peaxi162Scf00601t00001, Peaxi162Scf00602g00065, Peaxi162Scf00608g00211, Peaxi162Scf00611g00222, Peaxi162Scf00612g00210, Peaxi162Scf00616g00315, Peaxi162Scf00616g00627, Peaxi162Scf00618g00525, Peaxi162Scf00620g00027, Peaxi162Scf00620g00813, Peaxi162Scf00623t00012,
Peaxi162Scf00625g00037, Peaxi162Scf00629g00043, Peaxi162Scf00637g00004, Peaxi162Scf00643g00061, Peaxi162Scf00647g00012, Peaxi162Scf00647g00320, Peaxi162Scf00648g00315, Peaxi162Scf00650g00232, Peaxi162Scf00653g00015, Peaxi162Scf00655g00329, Peaxi162Scf00658g00085, Peaxi162Scf00659g00003, Peaxi162Scf00660g00116, Peaxi162Scf00662g00021, Peaxi162Scf00664g00003, Peaxi162Scf00664g00015, Peaxi162Scf00668g00446, Peaxi162Scf00673g00001, Peaxi162Scf00673g00018, Peaxi162Scf00673g10025, Peaxi162Scf00680g00634, Peaxi162Scf00681g00333, Peaxi162Scf00681g00436, Peaxi162Scf00683g00231, Peaxi162Scf00684g00033,
Peaxi162Scf00684g00326, Peaxi162Scf00684g00413, Peaxi162Scf00684g00565, Peaxi162Scf00684t00031, Peaxi162Scf00685g00069, Peaxi162Scf00685g00413, Peaxi162Scf00685g00610, Peaxi162Scf00686g00043, Peaxi162Scf00688g00229, Peaxi162Scf00691g00320, Peaxi162Scf00692g00318, Peaxi162Scf00694g00438, Peaxi162Scf00695g00218, Peaxi162Scf00699g00521, Peaxi162Scf00700g00033, Peaxi162Scf00705g00031, Peaxi162Scf00711g00013, Peaxi162Scf00713g00036, Peaxi162Scf00714g00429, Peaxi162Scf00716g00016, Peaxi162Scf00719g00312, Peaxi162Scf00732g00211, Peaxi162Scf00734g00066, Peaxi162Scf00735g00513, Peaxi162Scf00736g00429,
Peaxi162Scf00738g00012, Peaxi162Scf00738g00218, Peaxi162Scf00739g00019, Peaxi162Scf00739g00046, Peaxi162Scf00740g00229, Peaxi162Scf00741g00014, Peaxi162Scf00745g00318, Peaxi162Scf00750t00011, Peaxi162Scf00751g00214, Peaxi162Scf00753g00063, Peaxi162Scf00759g00035, Peaxi162Scf00760g00110, Peaxi162Scf00760g00218, Peaxi162Scf00767g00611, Peaxi162Scf00770g00028, Peaxi162Scf00771g00310, Peaxi162Scf00774g00021, Peaxi162Scf00789g00110, Peaxi162Scf00790g00012, Peaxi162Scf00794g00315, Peaxi162Scf00801g00078, Peaxi162Scf00801g00216, Peaxi162Scf00802g00032, Peaxi162Scf00802g00214, Peaxi162Scf00803g00118,
Peaxi162Scf00804g00017, Peaxi162Scf00809g00432, Peaxi162Scf00811t00041, Peaxi162Scf00815g00342, Peaxi162Scf00815g00352, Peaxi162Scf00821g00110, Peaxi162Scf00822g00053, Peaxi162Scf00823g00010, Peaxi162Scf00825g00122, Peaxi162Scf00825g00310, Peaxi162Scf00832g00019, Peaxi162Scf00837t00071, Peaxi162Scf00845g00022, Peaxi162Scf00855g00013, Peaxi162Scf00855g00210, Peaxi162Scf00856g00327, Peaxi162Scf00877g00009, Peaxi162Scf00879g00110, Peaxi162Scf00888g00113, Peaxi162Scf00890g00005, Peaxi162Scf00891g00123, Peaxi162Scf00899g00310, Peaxi162Scf00904g00119, Peaxi162Scf00904t00041, Peaxi162Scf00906g00211,
Peaxi162Scf00909g00216, Peaxi162Scf00911g00034, Peaxi162Scf00912g00125, Peaxi162Scf00914g00517, Peaxi162Scf00916g00110, Peaxi162Scf00918g00026, Peaxi162Scf00921g00131, Peaxi162Scf00921g00242, Peaxi162Scf00928g00224, Peaxi162Scf00932g00022, Peaxi162Scf00932g00217, Peaxi162Scf00943g00418, Peaxi162Scf00945g00013, Peaxi162Scf00951g00023, Peaxi162Scf00953g00025, Peaxi162Scf00955g00013, Peaxi162Scf00957g00009, Peaxi162Scf00958g00014, Peaxi162Scf00961g00312, Peaxi162Scf00963g00001, Peaxi162Scf00966g00126, Peaxi162Scf00972g00026, Peaxi162Scf00976g00113, Peaxi162Scf00977g00002, Peaxi162Scf00980g00014,
Peaxi162Scf00984g00243, Peaxi162Scf00989g00015, Peaxi162Scf01013g00026, Peaxi162Scf01013g00124, Peaxi162Scf01017g00017, Peaxi162Scf01058g00161, Peaxi162Scf01058g00175, Peaxi162Scf01061g00003, Peaxi162Scf01066g00017, Peaxi162Scf01067g00024, Peaxi162Scf01073g00028, Peaxi162Scf01074g00126, Peaxi162Scf01081t00001, Peaxi162Scf01082g00113, Peaxi162Scf01084g00013, Peaxi162Scf01086g00149, Peaxi162Scf01089g00021, Peaxi162Scf01093g00119, Peaxi162Scf01097t00021, Peaxi162Scf01106g00012, Peaxi162Scf01108g00022, Peaxi162Scf01123g00008, Peaxi162Scf01132t00011, Peaxi162Scf01133g00014, Peaxi162Scf01147g00118,
Peaxi162Scf01152g00021, Peaxi162Scf01161g00115, Peaxi162Scf01164g00019, Peaxi162Scf01164g10021, Peaxi162Scf01167g00115, Peaxi162Scf01173g00013, Peaxi162Scf01183g00125, Peaxi162Scf01184g00017, Peaxi162Scf01204g00112, Peaxi162Scf01208g00156, Peaxi162Scf01218g00005, Peaxi162Scf01238g00216, Peaxi162Scf01241t00011, Peaxi162Scf01246g00012, Peaxi162Scf01248g00314, Peaxi162Scf01265g00004, Peaxi162Scf01286g00002, Peaxi162Scf01290g00128, Peaxi162Scf01294g00032, Peaxi162Scf01309g00012, Peaxi162Scf01312g00016, Peaxi162Scf01324g00241, Peaxi162Scf01327g00120, Peaxi162Scf01333g10015, Peaxi162Scf01337g00023,
Peaxi162Scf01343g00111, Peaxi162Scf01352g00014, Peaxi162Scf01366g00019, Peaxi162Scf01378g00118, Peaxi162Scf01410g00004, Peaxi162Scf01544g00002, Peaxi162Scf01560g00004, Peaxi162Scf01569g00009, Peaxi162Scf01633g00003, Peaxi162Scf01636g00023, Peaxi162Scf01691g00012, Peaxi162Scf01890g00025, Peaxi162Scf02029g00014, Peaxi162Scf02135g00022, Peaxi162Scf02475g00003, Peaxi162Scf02623g00003, Peaxi162Scf72209g00001
